# Starch and sucrose metabolism - Cercocebus atys (sooty mangabey)
KEGG pathway caty00500
Organism: Cercocebus atys (sooty mangabey) (Eukaryotes > Animals > Mammals > Primates)
Projected from a reference pathway through KEGG orthologs, so not all of it need apply to this organism.
Class: Metabolism > Carbohydrate metabolism

[Glycogen biosynthesis, glucose-1P => glycogen/starch (module M00854, complete in this genome)]
(1) D-Glucose 1-phosphate => UDP-glucose. UTP + D-Glucose 1-phosphate <=> Diphosphate + UDP-glucose (R00289, EC 2.7.7.9). Catalysed by UTP--glucose-1-phosphate uridylyltransferase: UGP2 (105576460).
(2) UDP-glucose => Amylose. UDP-glucose + Amylose <=> UDP + Amylose (R00292, EC 2.4.1.11). Catalysed by glycogen synthase: GYS2 (105585062), GYS1 (105595268); glycogenin: GYG2 (105574768), GYG1 (105587508).
(3) From the substrate of step 1: D-Glucose 1-phosphate => ADP-glucose. Reaction R00948. No gene is listed for this step.
(4) ADP-glucose => Amylose. Reaction R02421. No gene is listed for this step.
(5) Amylose <=> Starch (R02110, EC 2.4.1.18). Catalysed by 1,4-alpha-glucan branching enzyme: GBE1 (105593841).

[Glycogen degradation, glycogen => glucose-6P (module M00855, complete in this genome)]
(1) Starch => D-Glucose 1-phosphate. Starch + Orthophosphate <=> Amylose + D-Glucose 1-phosphate (R02111, EC 2.4.1.1). Catalysed by glycogen phosphorylase: PYGM (105577478), PYGB (105581955), PYGL (105586607); glycogen debranching enzyme: AGL (105590153).
(2) D-Glucose 1-phosphate <=> D-Glucose 6-phosphate (R08639, EC 5.4.2.2). Catalysed by phosphoglucomutase: PGM1 (105595930).

[Further reactions]
- D-Glucose => D-Glucose 6-phosphate. ATP + D-Glucose <=> ADP + D-Glucose 6-phosphate (R00299, EC 2.7.1.1, 2.7.1.2). Catalysed by hexokinase: HK3 (105581709), HK2 (105596876), HKDC1 (105597256), HK1 (105597257); glucokinase: GCK (105596912).
- D-Glucose 6-phosphate => D-Glucose. D-Glucose 6-phosphate + H2O <=> D-Glucose + Orthophosphate (R00303, EC 3.1.3.9). Catalysed by glucose-6-phosphatase: G6PC1 (105579695), G6PC2 (105580164), G6PC3 (105584999).
- alpha,alpha-Trehalose => D-Glucose. alpha,alpha-Trehalose + H2O <=> 2 D-Glucose (R00010, EC 3.2.1.28). Catalysed by alpha,alpha-trehalase: TREH (105582484).
- D-Glucose 6-phosphate <=> D-Fructose 6-phosphate (R00771, EC 5.3.1.9). Catalysed by glucose-6-phosphate isomerase: GPI (105578138).
- D-Glucose 1-phosphate => alpha-D-Glucose 1,6-bisphosphate. 3-Phospho-D-glyceroyl phosphate + D-Glucose 1-phosphate <=> 3-Phospho-D-glycerate + alpha-D-Glucose 1,6-bisphosphate (R01660, EC 2.7.1.106). Catalysed by glucose-1,6-bisphosphate synthase: PGM2L1 (105578750).
- Cellobiose => D-Glucose. Cellobiose + H2O <=> 2 D-Glucose (R00306, EC 3.2.1.21). Catalysed by beta-glucosidase: 105579000.
- Cellodextrin => Cellobiose + D-Glucose. Cellodextrin + (n-2) H2O <=> (n-2) D-Glucose + Cellobiose (R02887, EC 3.2.1.21). Catalysed by beta-glucosidase: 105579000.
- Starch => D-Glucose. Starch + H2O <=> D-Glucose + Starch (R01790, EC 3.2.1.3). Catalysed by maltase-glucoamylase: MGAM (105589693), MGAM2 (105589694).
- Starch <=> Dextrin + Maltose (R02112, EC 3.2.1.1). Catalysed by alpha-amylase: 105583539, 105590119, 105590122.
- Maltose => D-Glucose. Maltose + H2O <=> 2 D-Glucose (R00028, EC 3.2.1.20). Catalysed by maltase-glucoamylase: MGAM, MGAM2; lysosomal alpha-glucosidase: GAA (105588635); neutral alpha-glucosidase C: GANC (105574218).
- Dextrin => D-Glucose. Dextrin + H2O <=> D-Glucose + Dextrin (R01791, EC 3.2.1.10, 3.2.1.3). Catalysed by sucrase-isomaltase: SI (105586092); maltase-glucoamylase: MGAM, MGAM2.
- Maltodextrin => Maltose. Maltodextrin + H2O <=> Maltose (R11262, EC 3.2.1.1). Catalysed by alpha-amylase: 105583539, 105590119, 105590122.
- UDP-glucose => D-Glucose 1-phosphate. UDP-glucose + H2O <=> UMP + D-Glucose 1-phosphate (R00287, EC 3.6.1.9). Catalysed by ectonucleotide pyrophosphatase/phosphodiesterase family member 1/3: ENPP1 (105600458), ENPP3 (105600575).
- Sucrose => D-Glucose + D-Fructose. Sucrose + H2O <=> D-Fructose + D-Glucose (R00801, EC 3.2.1.10, 3.2.1.20, 3.2.1.48). Catalysed by sucrase-isomaltase: SI; maltase-glucoamylase: MGAM, MGAM2; lysosomal alpha-glucosidase: GAA; neutral alpha-glucosidase C: GANC.
- D-Fructose => D-Fructose 6-phosphate. ATP + D-Fructose <=> ADP + D-Fructose 6-phosphate (R00760, EC 2.7.1.1). Catalysed by hexokinase: HK3, HK2, HKDC1, HK1.
- Isomaltose => D-Glucose. Isomaltose + H2O <=> alpha-D-Glucose + D-Glucose (R01718, EC 3.2.1.10). Catalysed by sucrase-isomaltase: SI.
- beta-D-Glucoside => D-Glucose. beta-D-Glucoside + H2O <=> D-Glucose + ROH (R03527, EC 3.2.1.21). Catalysed by beta-glucosidase: 105579000.

[Other genes on the map]
- PGM2 (105584868): phosphoglucomutase-2 [K15779; EC 5.4.2.2, 5.4.2.7]

[Modules complete in this genome]
- Glycogen degradation, glycogen => glucose-6P (M00855)
- Glycogen biosynthesis, glucose-1P => glycogen/starch (M00854)
